A KEGG organism pathway
Organism: Chlorocebus sabaeus (green monkey) (Eukaryotes > Animals > Mammals > Primates)
Projected from a reference pathway through KEGG orthologs, so not all of it need apply to this organism.

Genes:
* CSNK2B (103221761): casein kinase 2 beta [K03115]
* CSNK2A2 (103233082): casein kinase 2 alpha 2 [K03097; EC 2.7.11.1]
* CSNK2A1 (103216000): casein kinase 2 alpha 1 [K03097; EC 2.7.11.1]
* NOL6 (103219281): nucleolar protein 6 [K14544]
* 103223422: ribosomal RNA-processing protein 7 homolog [K14545]
* WDR43 (103220569): WD repeat domain 43 [K14546]
* UTP4 (103233224): UTP4, small subunit processome component [K14548]
* UTP15 (103223057): UTP15, small subunit processome component [K14549]
* HEATR1 (103230815): HEAT repeat containing 1 [K14550]
* WDR75 (103217504): WD repeat domain 75 [K14552]
* UTP18 (103242910): UTP18, small subunit processome component [K14553]
* WDR36 (103244325): WD repeat domain 36 [K14554]
* TBL3 (103226456): transducin beta like 3 [K14555]
* WDR3 (103224118): WD repeat domain 3 [K14556]
* UTP6 (103242682): UTP6, small subunit processome component [K14557]
* PWP2 (103219685): PWP2 periodic tryptophan protein homolog (yeast) [K14558]
* 103232839: U3 small nucleolar ribonucleoprotein protein MPP10 [K14559]
* 103246092: U3 small nucleolar ribonucleoprotein protein MPP10-like [K14559]
* MPHOSPH10 (103220076): M-phase phosphoprotein 10 [K14559]
* IMP3 (103245304): IMP3, U3 small nucleolar ribonucleoprotein [K14560]
* IMP4 (103216843): IMP4 homolog, U3 small nucleolar ribonucleoprotein [K14561]
* TCOF1 (103244794): treacle ribosome biogenesis factor 1 [K14562]
* FBL (103234689): fibrillarin [K14563; EC 2.1.1.-]
* FBLL1 (103244941): rRNA/tRNA 2'-O-methyltransferase fibrillarin-like protein 1 [K14563; EC 2.1.1.-]
* NOP56 (103215656): NOP56 ribonucleoprotein [K14564]
* NOP58 (103217666): NOP58 ribonucleoprotein [K14565]
* SNU13 (103223391): SNU13 homolog, small nuclear ribonucleoprotein (U4/U6.U5) [K12845]
* DKC1 (103232843): dyskerin pseudouridine synthase 1 [K11131; EC 5.4.99.-]
* NHP2 (103245073): NHP2 ribonucleoprotein [K11129]
* GAR1 (103236112): GAR1 ribonucleoprotein [K11128]
* NOP10 (103245904): NOP10 ribonucleoprotein [K11130]
* 103248157: rRNA-processing protein FCF1 homolog [K14566]
* FCF1 (103229332): FCF1 rRNA-processing protein [K14566]
* UTP14A (103232542): UTP14A small subunit processome component [K14567]
* UTP14C (103214467): UTP14, small subunit processome component homolog [K14567]

Name of this pathway: Ribosome biogenesis in eukaryotes - Chlorocebus sabaeus (green monkey)
KEGG pathway csab03008
Class: Genetic Information Processing > Translation
